ST7L
Organism: Homo sapiens
Evidence: text mining, prediction, high-throughput screens or automatic expansion of pathway diagrams; not curated as such by hand
Identifier: Q8TDW4
Protein name: Suppressor of tumorigenicity 7 protein-like

Text-mined or predicted regulation:
1. Transcription factors without a cited paper, each regulates transcription of ST7L: CTCF, ESR1, FOS, FOXA1, GATA2, GATA3, STAT1 [PAZAR, DoRothEA confidence D]; ETV1, GABPA, OTX2, PAX6, PRDM1 [ReMap, DoRothEA confidence D]; TAF1 [ENCODE-proximal]